A KEGG organism pathway
Organism: Oenanthe melanoleuca (Eastern black-eared wheatear) (Eukaryotes > Animals > Birds > Passeriformes)
Derived from the reference map by orthology, which does not show that the pathway is active here.

## Interactions and regulation (reference wiring, genes placed by orthology)
* MFNG/LFNG/RFNG activates and inhibits NOTCH1/NOTCH2.
* NOTCH1/NOTCH2 activates DTX4 group (DTX4, DTX3L, DTX1, DTX2, DTX3).
* NOTCH1/NOTCH2 is linked to RBPJ/RBPJL via Notch intracellular domain.
* RBPJ/RBPJL induces expression of HES1/130261667 [HES5]/130261733 [HES5], PTCRA, HEY1/HEY2/HEYL and NRARP.
* RBPJ/RBPJL binds SNW1.
* DLL1/DLL4 activates NOTCH1/NOTCH2.
* JAG1/JAG2 activates and inhibits NOTCH1/NOTCH2.
* ADAM17 activates NOTCH1/NOTCH2.
* NUMB inhibits NOTCH1/NOTCH2.
* ITCH inhibits NOTCH1/NOTCH2 by ubiquitination.
* The complex of APH1A + PSEN1/PSEN2 + NCSTN activates NOTCH1/NOTCH2.
* The complex of EP300 group (EP300, CREBBP, KAT2B, KAT2A) + MAML3/MAML2/MAML1 activates RBPJ/RBPJL.
* DVL3/DVL1 inhibits NOTCH1/NOTCH2.
* 130266705 [SPEN] inhibits RBPJ/RBPJL.
* The complex of HDAC2/HDAC1 + CTBP1/CTBP2 inhibits RBPJ/RBPJL.
* HES1 inhibits RBPJ/RBPJL.
* The complex of HDAC2/HDAC1 + TLE3 group (TLE3, TLE2, 130264411 [GRO], 130265164 [GRO], 130265261 [GRO]) inhibits RBPJ/RBPJL.
* The complex of HDAC2/HDAC1 + CIRSR + NCOR2 inhibits RBPJ/RBPJL.
* NRARP inhibits RBPJ/RBPJL.
* ATXN1/ATXN1L inhibits RBPJ/RBPJL.

## Genes
* DVL3 (130256916): segment polarity protein dishevelled [K02353]
* DVL1 (130261744): segment polarity protein dishevelled [K02353]
* NOTCH1 (130260047): Notch 1 [K02599]
* CTBP1 (130251986): C-terminal-binding protein 1 isoform X1 [K04496; EC 1.1.1.428]
* CTBP2 (130254709): C-terminal-binding protein 2 isoform X1 [K04496; EC 1.1.1.428]
* TLE3 (130257527): transducin-like enhancer protein 3 isoform X1 [K04497]
* 130264411: LOW QUALITY PROTEIN: transducin-like enhancer protein 1 [K04497]
* TLE2 (130264412): transducin-like enhancer protein 2 isoform X1 [K04497]
* 130265164: transducin-like enhancer protein 1 isoform X1 [K04497]
* 130265261: transducin-like enhancer protein 4 isoform X1 [K04497]
* EP300 (130248224): histone acetyltransferase p300 [K04498; EC 2.3.1.48]
* CREBBP (130259078): CREB-binding protein isoform X1 [K04498; EC 2.3.1.48]
* PSEN1 (130253726): presenilin 1 [K04505; EC 3.4.23.-]
* PSEN2 (130250919): presenilin 2 [K04522; EC 3.4.23.-]
* ITCH (130261199): E3 ubiquitin-protein ligase Itchy homolog [K05632; EC 2.3.2.26]
* MFNG (130248458): beta-1,3-N-acetylglucosaminyltransferase manic fringe [K05948; EC 2.4.1.222]
* LFNG (130259279): beta-1,3-N-acetylglucosaminyltransferase lunatic fringe [K05948; EC 2.4.1.222]
* RFNG (130260474): beta-1,3-N-acetylglucosaminyltransferase radical fringe isoform X1 [K05948; EC 2.4.1.222]
* DLL1 (130251251): delta [K06051]
* DLL4 (130253952): delta [K06051]
* JAG1 (130250570): protein jagged-1 [K06052]
* RBPJ (130252878): recombining binding protein suppressor of hairless isoform X1 [K06053]
* RBPJL (130261475): recombining binding protein suppressor of hairless-like protein isoform X1 [K06053]
* HES1 (130256742): transcription factor HES-1 [K06054]
* 130261667: transcription factor HES-5-like [K06055]
* 130261733: transcription factor HES-5-like [K06055]
* PTCRA (130251192): pre T-cell antigen receptor alpha [K06056]
* NUMB (130254486): protein numb homolog isoform X1 [K06057]
* DTX4 (130253985): E3 ubiquitin-protein ligase DTX4 [K06058; EC 2.3.2.27]
* DTX3L (130255715): E3 ubiquitin-protein ligase DTX3L [K06058; EC 2.3.2.27]
* DTX1 (130259738): E3 ubiquitin-protein ligase DTX1 [K06058; EC 2.3.2.27]
* DTX2 (130261037): probable E3 ubiquitin-protein ligase DTX2 isoform X1 [K06058; EC 2.3.2.27]
* DTX3 (130265794): probable E3 ubiquitin-protein ligase DTX3 [K06058; EC 2.3.2.27]
* ADAM17 (130251684): disintegrin and metalloproteinase domain-containing protein 17 [K06059; EC 3.4.24.86]
* MAML3 (130252695): mastermind [K06061]
* MAML2 (130253966): mastermind [K06061]
* MAML1 (130258742): mastermind [K06061]
* KAT2B (130249467): histone acetyltransferase KAT2B isoform X1 [K06062; EC 2.3.1.48]
* KAT2A (130263958): histone acetyltransferase KAT2A [K06062; EC 2.3.1.48]
* SNW1 (130254370): SNW domain-containing protein 1 [K06063]
* NCOR2 (130259691): nuclear receptor co-repressor 2 [K06065]
* CIRSR (130255817): CBF1 interacting corepressor [K06066]
* HDAC2 (130251299): histone deacetylase 2 [K06067; EC 3.5.1.98]
* HDAC1 (130262361): histone deacetylase 1 [K06067; EC 3.5.1.98]
* NCSTN (130262604): nicastrin [K06171]
* APH1A (130264868): gamma-secretase subunit APH-1 [K06172]
* HEY1 (130249724): hairy/enhancer-of-split related with YRPW motif protein 1 [K09091]
* HEY2 (130251734): hairy/enhancer-of-split related with YRPW motif protein 2 [K09091]
* HEYL (130262299): hairy/enhancer-of-split related with YRPW motif-like protein [K09091]
* NOTCH2 (130256096): Notch 2 [K20994]
* JAG2 (130254216): jagged-2 [K21635]
* ATXN1 (130249187): ataxin-1 [K23616]
* ATXN1L (130257812): ataxin-1 [K23616]
* 130266705: Msx2-interacting protein [K25100]
* NRARP (130260158): Notch-regulated ankyrin repeat-containing protein [K26480]

This pathway is Notch signaling pathway - Oenanthe melanoleuca (Eastern black-eared wheatear).
KEGG pathway oma04330
Class: Environmental Information Processing > Signal transduction

The Notch signaling pathway is an evolutionarily conserved, intercellular signaling mechanism essential for proper embryonic development in all metazoan organisms in the Animal kingdom. The Notch proteins (Notch1-Notch4 in vertebrates) are single-pass receptors that are activated by the Delta (or Delta-like) and Jagged/Serrate families of membrane-bound ligands. They are transported to the plasma membrane as cleaved, but otherwise intact polypeptides. Interaction with ligand leads to two additional proteolytic cleavages that liberate the Notch intracellular domain (NICD) from the plasma membrane. The NICD translocates to the nucleus, where it forms a complex with the DNA binding protein CSL, displacing a histone deacetylase (HDAc)-co-repressor (CoR) complex from CSL. Components of an activation complex, such as MAML1 and histone acetyltransferases (HATs), are recruited to the NICD-CSL complex, leading to the transcriptional activation of Notch target genes.
